CMP-3-deoxy-D-manno-octulosonate biosynthesis in Burkholderia gladioli BSR3

Class: Nucleotide-sugar biosynthesis. Proteins placed by automatic annotation (unreviewed entries).

Sub-pathway: CMP-3-deoxy-D-manno-octulosonate from 3-deoxy-D-manno-octulosonate and CTP
Step 1 of 1: 3-deoxy-manno-octulosonate cytidylyltransferase (EC 2.7.7.38). Genes: kdsB (bgla_1g32540, F2L8T2), kdsB (bgla_2g07890, F2LL25)
  3-deoxy-alpha-D-manno-oct-2-ulosonate + CTP = CMP-3-deoxy-beta-D-manno-octulosonate + diphosphate [RHEA:23448]
